Peptidoglycan recycling in Crenothrix polyspora

Class: Cell wall biogenesis. Proteins placed by automatic annotation (unreviewed entries).

Member: UDP-N-acetylmuramate L-alanyl-gamma-D-glutamyl-meso-2,6-diaminoheptanedioate ligase (EC 6.3.2.45). Genes: mpl (CRENPOLYSF1_710009, A0A1R4HH41), mpl (CRENPOLYSF2_770007, A0A1R4HI02)
  UDP-N-acetyl-alpha-D-muramate + L-alanyl-gamma-D-glutamyl-meso-2,6-diaminopimelate + ATP = UDP-N-acetyl-alpha-D-muramoyl-L-alanyl-gamma-D-glutamyl-meso-2,6-diaminopimelate + ADP + phosphate + H(+) [RHEA:29563]
Other members. Genes: nagZ (CRENPOLYSF1_150058, A0A1R4H2X1)
